MapMan bin: Protein homeostasis > ubiquitin-proteasome system > ubiquitin-fold protein deconjugation > RUB deconjugation
Species: Lotus japonicus
Database: MapMan bin assignment (MapMan store resource 543)
Identifier: 19.2.3.3
Parent bin: Protein homeostasis > ubiquitin-proteasome system > ubiquitin-fold protein deconjugation
Child terms with annotated genes: Protein homeostasis > ubiquitin-proteasome system > ubiquitin-fold protein deconjugation > RUB deconjugation > COP9 signalosome complex (7); Protein homeostasis > ubiquitin-proteasome system > ubiquitin-fold protein deconjugation > RUB deconjugation > deneddylase activities (3)

Protein homeostasis > ubiquitin-proteasome system > ubiquitin-fold protein deconjugation > RUB deconjugation > COP9 signalosome complex (7):
- lotjagi1g1v0393500
- lotjagi1g1v0496000
- lotjagi1g1v0652500
- lotjagi3g1v0331000
- lotjagi3g1v0376700
- lotjagi3g1v0553000
- lotjagi6g1v0357400

Protein homeostasis > ubiquitin-proteasome system > ubiquitin-fold protein deconjugation > RUB deconjugation > deneddylase activities (3):
lotjagi2g1v0364400, lotjagi4g1v0199000, lotjagi5g1v0203800
